# Cell division > DNA replication > organelle machinery > genome stability maintenance > DNA translocase (RecG)

Organism: Marchantia polymorpha
Source: MapMan bin assignment (MapMan store resource 538)

Genes assigned to this bin (1):
- mapoly0024s0015

Identifier: 13.1.6.8.2
Parent bin: Cell division > DNA replication > organelle machinery > genome stability maintenance
